One subsystem of AGORA2 Erysipelothrix rhusiopathiae ATCC 19414, a genome-scale metabolic model of Erysipelothrix rhusiopathiae ATCC 19414, version 2.01: 125 reactions and 11 genes.

- 2 Phosphatidylglycerol (ditetradecanoyl, n-C14:0) ⇌ cardiolipin (tetratetradecanoyl, n-C14:0) + Glycerol in the cytosol. myristoyl-cardiolipin synthase (EC 2.7.8.-), encoded by HMPREF0357_RS07160. MetaNetX MNXR94338.
- 2 Phosphatidylglycerol (dihexadecanoyl, n-C16:0) ⇌ cardiolipin (tetrahexadecanoyl, n-C16:0) + Glycerol in the cytosol. palmitoyl-cardiolipin synthase (EC 2.7.8.-), encoded by HMPREF0357_RS07160. MetaNetX MNXR80553.
- 2 Phosphatidylglycerol (dioctadecanoyl, n-C18:0) ⇌ cardiolipin (tetraoctadecanoyl, n-C18:0) + Glycerol in the cytosol. stearoyl-cardiolipin synthase (EC 2.7.8.-), encoded by HMPREF0357_RS07160. MetaNetX MNXR80555.
- 2 Phosphatidylglycerol (12-methyl-tetradecanoyl, anteiso-C15) ⇌ cardiolipin (12-methyl-tetradecanoyl, anteiso-C15) + Glycerol in the cytosol. anteisopentadecanoyl-cardiolipin synthase (EC 2.7.8.-), encoded by HMPREF0357_RS07160. MetaNetX MNXR80560.
- 2 Phosphatidylglycerol (14-methyl-hexadecanoyl, anteiso-C17) ⇌ cardiolipin (14-methyl-hexadecanoyl, anteiso-C17) + Glycerol in the cytosol. anteisoheptadecanoyl-cardiolipin synthase (EC 2.7.8.-), encoded by HMPREF0357_RS07160. MetaNetX MNXR80557.
- 2 Phosphatidylglycerol (12-methyltridecanoyl, iso-C14) ⇌ cardiolipin (12-methyl-tridecanoyl, iso-C14) + Glycerol in the cytosol. isotetradecanoyl-cardiolipin synthase (EC 2.7.8.-), encoded by HMPREF0357_RS07160. MetaNetX MNXR80558.
- 2 Phosphatidylglycerol (13-methyltetradecanoyl, iso-C15) ⇌ cardiolipin (13-methyl-tetradecanoyl, iso-C15) + Glycerol in the cytosol. isopentadecanoyl-cardiolipin synthase (EC 2.7.8.-), encoded by HMPREF0357_RS07160. MetaNetX MNXR80559.
- 2 Phosphatidylglycerol (14-methylpentadecanoyl, iso-C16) ⇌ cardiolipin (14-methyl-pentadecanoyl, iso-C16) + Glycerol in the cytosol. isohexadecanoyl-cardiolipin synthase (EC 2.7.8.-), encoded by HMPREF0357_RS07160. MetaNetX MNXR80561.
- 2 Phosphatidylglycerol (15-methyl-hexadecanoyl, iso-C17) ⇌ cardiolipin (15-methyl-hexadecanoyl, iso-C17) + Glycerol in the cytosol. isoheptadecanoyl-cardiolipin synthase (EC 2.7.8.-), encoded by HMPREF0357_RS07160. MetaNetX MNXR80556.
- ATP + Glycerol → ADP + Glycerol 3-phosphate + proton in the cytosol. Glycerol Kinase (EC 2.7.1.30), encoded by HMPREF0357_RS07835. Rhea 21647; KEGG R00847; MetaNetX MNXR100348.
- Dodecanoyl-ACP (n-C12:0ACP) + Glycerol 3-phosphate → 1-acyl-sn-glycerol 3-phosphate(2-) + acyl carrier protein in the cytosol. glycerol-3-phosphate acyltransferase (C12:0) (EC 2.3.1.15), encoded by unknown gene and HMPREF0357_RS02385. MetaNetX MNXR55513.
- 1-acyl-sn-glycerol 3-phosphate(2-) + Water → laurate + Glycerol 3-phosphate + proton in the cytosol. Lysophospholipase L1 (2-acylglycerophosphotidate, n-C12:0) (EC 3.1.1.5), encoded by HMPREF0357_RS08075 or HMPREF0357_RS05825 or HMPREF0357_RS04765. MetaNetX MNXR3269.
- Glycerol 3-phosphate + Myristoyl-ACP (n-C14:0ACP) → 1-tetradecanoyl-sn-glycerol 3-phosphate + acyl carrier protein in the cytosol. glycerol-3-phosphate acyltransferase (C14:0) (EC 2.3.1.15), encoded by HMPREF0357_RS02385 and unknown gene. MetaNetX MNXR69065.
- 1-tetradecanoyl-sn-glycerol 3-phosphate + Water → Glycerol 3-phosphate + proton + tetradecanoate (n-C14:0) in the cytosol. Lysophospholipase L1 (2-acylglycerophosphotidate, n-C14:0) (EC 3.1.1.5), encoded by HMPREF0357_RS05825 or HMPREF0357_RS04765 or HMPREF0357_RS08075. MetaNetX MNXR3270.
- Glycerol 3-phosphate + cis-tetradec-7-enoyl-[acyl-carrier protein] (n-C14:1) → 1-tetradec-7-enoyl-sn-glycerol 3-phosphate + acyl carrier protein in the cytosol. glycerol-3-phosphate acyltransferase (C14:1) (EC 2.3.1.15), encoded by HMPREF0357_RS02385 and unknown gene. MetaNetX MNXR69066.
- 1-tetradec-7-enoyl-sn-glycerol 3-phosphate + Water → Glycerol 3-phosphate + proton + tetradecenoate (n-C14:1) in the cytosol. Lysophospholipase L1 (2-acylglycerophosphotidate, n-C14:1) (EC 3.1.1.5), encoded by HMPREF0357_RS04765 or HMPREF0357_RS05825 or HMPREF0357_RS08075. MetaNetX MNXR69333.
- Glycerol 3-phosphate + Palmitoyl-ACP (n-C16:0ACP) → 1-hexadecanoyl-sn-glycerol 3-phosphate + acyl carrier protein in the cytosol. glycerol-3-phosphate acyltransferase (C16:0) (EC 2.3.1.15), encoded by HMPREF0357_RS02385 and unknown gene. MetaNetX MNXR69067.
- 1-hexadecanoyl-sn-glycerol 3-phosphate + Water → Glycerol 3-phosphate + proton + Hexadecanoate (n-C16:0) in the cytosol. Lysophospholipase L1 (2-acylglycerophosphotidate, n-C16:0) (EC 3.1.1.5), encoded by HMPREF0357_RS05825 or HMPREF0357_RS04765 or HMPREF0357_RS08075. MetaNetX MNXR69334.
- Glycerol 3-phosphate + cis-hexadec-9-enoyl-[acyl-carrier protein] (n-C16:1) → 1-hexadec-9-enoyl-sn-glycerol 3-phosphate + acyl carrier protein in the cytosol. glycerol-3-phosphate acyltransferase (C16:1) (EC 2.3.1.15), encoded by unknown gene and HMPREF0357_RS02385. MetaNetX MNXR82925.
- 1-hexadec-9-enoyl-sn-glycerol 3-phosphate + Water → Glycerol 3-phosphate + proton + Hexadecenoate (n-C16:1) in the cytosol. Lysophospholipase L1 (2-acylglycerophosphotidate, n-C16:1) (EC 3.1.1.5), encoded by HMPREF0357_RS05825 or HMPREF0357_RS04765 or HMPREF0357_RS08075. MetaNetX MNXR80380.
- Glycerol 3-phosphate + Octadecanoyl-ACP (n-C18:0ACP) → 1-octadecanoyl-sn-glycerol 3-phosphate + acyl carrier protein in the cytosol. glycerol-3-phosphate acyltransferase (C18:0) (EC 2.3.1.15), encoded by unknown gene and HMPREF0357_RS02385. MetaNetX MNXR82926.
- 1-octadecanoyl-sn-glycerol 3-phosphate + Water → Glycerol 3-phosphate + proton + octadecanoate (n-C18:0) in the cytosol. Lysophospholipase L1 (2-acylglycerophosphotidate, n-C18:0) (EC 3.1.1.5), encoded by HMPREF0357_RS08075 or HMPREF0357_RS04765 or HMPREF0357_RS05825. MetaNetX MNXR69336.
- Glycerol 3-phosphate + cis-octadec-11-enoyl-[acyl-carrier protein] (n-C18:1) → 1-octadec-11-enoyl-sn-glycerol 3-phosphate + acyl carrier protein in the cytosol. glycerol-3-phosphate acyltransferase (C18:1) (EC 2.3.1.15), encoded by unknown gene and HMPREF0357_RS02385. MetaNetX MNXR82928.
- 1-octadec-11-enoyl-sn-glycerol 3-phosphate + Water → Glycerol 3-phosphate + proton + octadecenoate (n-C18:1) in the cytosol. Lysophospholipase L1 (2-acylglycerophosphotidate, n-C18:1) (EC 3.1.1.5), encoded by HMPREF0357_RS04765 or HMPREF0357_RS05825 or HMPREF0357_RS08075. MetaNetX MNXR69337.
- fa4coa,Anteiso-C15:0 CoA Anteisopentadecanoyl-CoA + Glycerol 3-phosphate + proton → 1-anteisopentadecanoyl-sn-glycerol 3-phosphate (12-methyl-tetradecanoyl, anteiso-C15) + Coenzyme A in the cytosol. anteisopentadecanoyl-glycerol-3-phosphate O-acyltransferase (EC 2.3.1.15), encoded by HMPREF0357_RS02385 and unknown gene. MetaNetX MNXR28666.
- fa12coa,Anteiso-C17:0 CoA Anteisoheptadecanoyl-CoA + Glycerol 3-phosphate → 1-anteisoheptadecanoyl-sn-glycerol 3-phosphate (14-methyl-hexadecanoyl, anteiso-C17) + Coenzyme A in the cytosol. anteisoheptadecanoyl-glycerol-3-phosphate O-acyltransferase (EC 2.3.1.15), encoded by unknown gene and HMPREF0357_RS02385. MetaNetX MNXR28663.
- 1-anteisoheptadecanoyl-sn-glycerol 3-phosphate (14-methyl-hexadecanoyl, anteiso-C17) + fa12coa,Anteiso-C17:0 CoA Anteisoheptadecanoyl-CoA → Coenzyme A + 1,2-dianteisoheptadecanoyl-sn-glycerol 3-phosphate (14-methyl-hexadecanoyl, anteiso-C17) in the cytosol. anteisoheptadecanoyl-1-acylglycerol-3-phosphate O-acyltransferase (EC 2.3.1.51), no gene assigned. MetaNetX MNXR28671.
- CTP + proton + 1,2-dianteisoheptadecanoyl-sn-glycerol 3-phosphate (14-methyl-hexadecanoyl, anteiso-C17) → CDP-1,2-dianteisoheptadecanoylglycerol (14-methyl-hexadecanoyl, anteiso-C17) + Diphosphate in the cytosol. anteisoheptadecanoyl-phosphatidate cytidylyltransferase (EC 2.7.7.41), encoded by HMPREF0357_RS00940. MetaNetX MNXR80502.
- CDP-1,2-dianteisoheptadecanoylglycerol (14-methyl-hexadecanoyl, anteiso-C17) + Glycerol 3-phosphate → CMP + proton + Phosphatidylglycerophosphate (14-methyl-hexadecanoyl, anteiso-C17) in the cytosol. anteisoheptadecanoyl-CDPdiacylglycerolsn-glycerol-3-phosphate 3-phosphatidyltransferase (EC 2.7.8.5), encoded by HMPREF0357_RS01020. MetaNetX MNXR28717.
- Water + Phosphatidylglycerophosphate (14-methyl-hexadecanoyl, anteiso-C17) → Phosphatidylglycerol (14-methyl-hexadecanoyl, anteiso-C17) + hydrogenphosphate in the cytosol. anteisoheptadecanoyl-Phosphatidylglycerophosphate phosphohydrolase (EC 3.1.3.27), no gene assigned. MetaNetX MNXR28723.
- CDP-1,2-dianteisoheptadecanoylglycerol (14-methyl-hexadecanoyl, anteiso-C17) + L-serine → CMP + proton + Phosphatidylserine (14-methyl-hexadecanoyl, anteiso-C17) in the cytosol. anteisoheptadecanoyl-CDPdiacylglycerol-serine O-phosphatidyltransferase (EC 2.7.8.8), no gene assigned. MetaNetX MNXR28684.
- proton + Phosphatidylserine (14-methyl-hexadecanoyl, anteiso-C17) → Carbon dioxide + Phosphatidylethanolamine (14-methyl-hexadecanoyl, anteiso-C17) in the cytosol. anteisoheptadecanoyl-phosphatidylserine decarboxylase (EC 4.1.1.65), no gene assigned. MetaNetX MNXR28690.
- Water + 1,2-dianteisoheptadecanoyl-sn-glycerol 3-phosphate (14-methyl-hexadecanoyl, anteiso-C17) → 1,2-Dianteisoheptadecanoyl-sn-glycerol + hydrogenphosphate in the cytosol. anteisoheptadecanoyl-phosphatidic acid phosphatase (EC 3.1.3.4), no gene assigned. MetaNetX MNXR28696.
- 1,2-Dianteisoheptadecanoyl-sn-glycerol + UDPglucose ⇌ proton + Monoglucosyl-1,2 dianteisoheptadecanoylglycerol + UDP in the cytosol. anteisoheptadecanoyl-UDP-glucosyltransferase (monoglucosyl), no gene assigned. MetaNetX MNXR80529.
- Monoglucosyl-1,2 dianteisoheptadecanoylglycerol + UDPglucose ⇌ Diglucosyl-1,2 dianteisoheptadecanoylglycerol + proton + UDP in the cytosol. anteisoheptadecanoyl-UDP-glucosyltransferase (diglucosyl), no gene assigned. MetaNetX MNXR80520.
- 1,2-Dianteisoheptadecanoyl-sn-glycerol + ATP → ADP + proton + 1,2-dianteisoheptadecanoyl-sn-glycerol 3-phosphate (14-methyl-hexadecanoyl, anteiso-C17) in the cytosol. anteisoheptadecanoyl-Diacylglycerol kinase (EC 2.7.1.107), encoded by HMPREF0357_RS02565. MetaNetX MNXR28711.
- Glycerol 3-phosphate + proton + fa1coa,Iso-C14:0 CoA Isotetradecanoyl-CoA → 1-isotetradecanoyl-sn-glycerol 3-phosphate (12-methyl-tridecanoyl, iso-C14) + Coenzyme A in the cytosol. isotetradecanoyl-glycerol-3-phosphate O-acyltransferase (EC 2.3.1.15), encoded by HMPREF0357_RS02385 and unknown gene. MetaNetX MNXR28664.
- Glycerol 3-phosphate + proton + fa3coa,Iso-C15:0 CoA Isopentadecanoyl-CoA → 1-isopentadecanoyl-sn-glycerol 3-phosphate (13-methyl-tetradecanoyl, iso-C15) + Coenzyme A in the cytosol. isopentadecanoyl-glycerol-3-phosphate O-acyltransferase (EC 2.3.1.15), encoded by HMPREF0357_RS02385 and unknown gene. MetaNetX MNXR28665.
- Glycerol 3-phosphate + proton + fa6coa,Iso-C16:0 CoA Isohexadecanoyl-CoA → 1-isohexadecanoyl-sn-glycerol 3-phosphate (14-methyl-pentadecanoyl, iso-C16) + Coenzyme A in the cytosol. isohexadecanoyl-glycerol-3-phosphate O-acyltransferase (EC 2.3.1.15), encoded by HMPREF0357_RS02385 and unknown gene. MetaNetX MNXR28667.
- Glycerol 3-phosphate + fa11coa, Iso-C17:0 CoA Isoheptadecanoyl-CoA → 1-isoheptadecanoyl-sn-glycerol 3-phosphate (15-methyl-hexadecanoyl, iso-C17) + Coenzyme A in the cytosol. isoheptadecanoyl-glycerol-3-phosphate O-acyltransferase (EC 2.3.1.15), encoded by HMPREF0357_RS02385 and unknown gene. MetaNetX MNXR28662.
- 1-isoheptadecanoyl-sn-glycerol 3-phosphate (15-methyl-hexadecanoyl, iso-C17) + fa11coa, Iso-C17:0 CoA Isoheptadecanoyl-CoA → Coenzyme A + 1,2-diisoheptadecanoyl-sn-glycerol 3-phosphate (15-methyl-hexadecanoyl, iso-C17) in the cytosol. isoheptadecanoyl-1-acylglycerol-3-phosphate O-acyltransferase (EC 2.3.1.51), no gene assigned. MetaNetX MNXR28672.
- CTP + proton + 1,2-diisoheptadecanoyl-sn-glycerol 3-phosphate (15-methyl-hexadecanoyl, iso-C17) → CDP-1,2-diisoheptadecanoylglycerol (15-methyl-hexadecanoyl, iso-C17) + Diphosphate in the cytosol. isoheptadecanoyl-phosphatidate cytidylyltransferase (EC 2.7.7.41), encoded by HMPREF0357_RS00940. MetaNetX MNXR80501.
- CDP-1,2-diisoheptadecanoylglycerol (15-methyl-hexadecanoyl, iso-C17) + Glycerol 3-phosphate → CMP + proton + Phosphatidylglycerophosphate (15-methyl-hexadecanoyl, iso-C17) in the cytosol. isoheptadecanoyl-CDPdiacylglycerolsn-glycerol-3-phosphate 3-phosphatidyltransferase (EC 2.7.8.5), encoded by HMPREF0357_RS01020. MetaNetX MNXR28716.
- Water + Phosphatidylglycerophosphate (15-methyl-hexadecanoyl, iso-C17) → Phosphatidylglycerol (15-methyl-hexadecanoyl, iso-C17) + hydrogenphosphate in the cytosol. isoheptadecanoyl-Phosphatidylglycerophosphate phosphohydrolase (EC 3.1.3.27), no gene assigned. MetaNetX MNXR28722.
- CDP-1,2-diisoheptadecanoylglycerol (15-methyl-hexadecanoyl, iso-C17) + L-serine → CMP + proton + Phosphatidylserine (15-methyl-hexadecanoyl, iso-C17) in the cytosol. isoheptadecanoyl-CDPdiacylglycerol-serine O-phosphatidyltransferase (EC 2.7.8.8), no gene assigned. MetaNetX MNXR28683.
- proton + Phosphatidylserine (15-methyl-hexadecanoyl, iso-C17) → Carbon dioxide + Phosphatidylethanolamine (15-methyl-hexadecanoyl, iso-C17) in the cytosol. isoheptadecanoyl-phosphatidylserine decarboxylase (EC 4.1.1.65), no gene assigned. MetaNetX MNXR28689.
- Water + 1,2-diisoheptadecanoyl-sn-glycerol 3-phosphate (15-methyl-hexadecanoyl, iso-C17) → 1,2-Diisoheptadecanoyl-sn-glycerol + hydrogenphosphate in the cytosol. isoheptadecanoyl-phosphatidic acid phosphatase (EC 3.1.3.4), no gene assigned. MetaNetX MNXR28695.
- 1,2-Diisoheptadecanoyl-sn-glycerol + ATP → ADP + proton + 1,2-diisoheptadecanoyl-sn-glycerol 3-phosphate (15-methyl-hexadecanoyl, iso-C17) in the cytosol. isoheptadecanoyl-Diacylglycerol kinase (EC 2.7.1.107), encoded by HMPREF0357_RS02565. MetaNetX MNXR28710.
- CTP + Glycerol 3-phosphate + proton → CDPglycerol + Diphosphate in the cytosol. glycerol-3-phosphate cytidylyltransferase (EC 2.7.7.39), no gene assigned. MetaNetX MNXR99874.
- Glycerol 3-phosphate + Nicotinamide adenine dinucleotide ⇌ Dihydroxyacetone phosphate + proton + Nicotinamide adenine dinucleotide - reduced in the cytosol. Glycerol-3-Phosphate Dehydrogenase (NAD) (EC 1.1.1.94), encoded by HMPREF0357_RS02450. MetaNetX MNXR2438.
- Glycerol 3-phosphate + Nicotinamide adenine dinucleotide phosphate → Dihydroxyacetone phosphate + proton + Nicotinamide adenine dinucleotide phosphate - reduced in the cytosol. glycerol-3-phosphate dehydrogenase (NADP) (EC 1.1.1.94), encoded by HMPREF0357_RS02450. Rhea 11099; KEGG R00844; MetaNetX MNXR99877.
- CDP-1,2-didodecanoylglycerol + Glycerol 3-phosphate → CMP + proton + Phosphatidylglycerophosphate (didodecanoyl, n-C12:0) in the cytosol. Phosphatidylglycerol synthase (n-C12:0) (EC 2.7.8.5), encoded by HMPREF0357_RS01020. MetaNetX MNXR69692.
- CDP-1,2-ditetradecanoylglycerol + Glycerol 3-phosphate → CMP + proton + Phosphatidylglycerophosphate (ditetradecanoyl, n-C14:0) in the cytosol. Phosphatidylglycerol synthase (n-C14:0) (EC 2.7.8.5), encoded by HMPREF0357_RS01020. MetaNetX MNXR69693.
- CDP-1,2-ditetradec-7-enoylglycerol + Glycerol 3-phosphate → CMP + proton + Phosphatidylglycerophosphate (ditetradec-7-enoyl, n-C14:1) in the cytosol. Phosphatidylglycerol synthase (n-C14:1) (EC 2.7.8.5), encoded by HMPREF0357_RS01020. MetaNetX MNXR69694.
- CDP-1,2-dihexadecanoylglycerol + Glycerol 3-phosphate → CMP + proton + Phosphatidylglycerophosphate (dihexadecanoyl, n-C16:0) in the cytosol. Phosphatidylglycerol synthase (n-C16:0) (EC 2.7.8.5), encoded by HMPREF0357_RS01020. MetaNetX MNXR69695.
- CDP-1,2-dihexadec-9-enoylglycerol + Glycerol 3-phosphate → CMP + proton + Phosphatidylglycerophosphate (dihexadec-9-enoyl, n-C16:1) in the cytosol. Phosphatidylglycerol synthase (n-C16:1) (EC 2.7.8.5), encoded by HMPREF0357_RS01020. MetaNetX MNXR69697.
- CDP-1,2-dioctadecanoylglycerol + Glycerol 3-phosphate → CMP + proton + Phosphatidylglycerophosphate (dioctadecanoyl, n-C18:0) in the cytosol. Phosphatidylglycerol synthase (n-C18:0) (EC 2.7.8.5), encoded by HMPREF0357_RS01020. MetaNetX MNXR69698.
- Water + Phosphatidylglycerophosphate (dioctadecanoyl, n-C18:0) → Phosphatidylglycerol (dioctadecanoyl, n-C18:0) + hydrogenphosphate in the cytosol. phosphatidylglycerol phosphate phosphatase (n-C18:0) (EC 3.1.3.27), no gene assigned. MetaNetX MNXR69686.
- CDP-1,2-dioctadec-11-enoylglycerol + Glycerol 3-phosphate → CMP + proton + Phosphatidylglycerophosphate (dioctadec-11-enoyl, n-C18:1) in the cytosol. Phosphatidylglycerol synthase (n-C18:1) (EC 2.7.8.5), encoded by HMPREF0357_RS01020. MetaNetX MNXR69699.
- CDP-1,2-dianteisopentadecanoylglycerol (12-methyl-tetradecanoyl, anteiso-C15) + Glycerol 3-phosphate → CMP + proton + Phosphatidylglycerophosphate (12-methyl-tetradecanoyl, anteiso-C15) in the cytosol. anteisopentadecanoyl-CDPdiacylglycerolsn-glycerol-3-phosphate 3-phosphatidyltransferase (EC 2.7.8.5), encoded by HMPREF0357_RS01020. MetaNetX MNXR28720.
- CDP-1,2-diisotetradecanoylglycerol (12-methyl-tridecanoyl, iso-C14) + Glycerol 3-phosphate → CMP + proton + Phosphatidylglycerophosphate (12-methyltridecanoyl, iso-C14) in the cytosol. isotetradecanoyl-CDPdiacylglycerolsn-glycerol-3-phosphate 3-phosphatidyltransferase (EC 2.7.8.5), encoded by HMPREF0357_RS01020. MetaNetX MNXR28718.
- CDP-1,2-diisopentadecanoylglycerol (13-methyl-tetradecanoyl, iso-C15) + Glycerol 3-phosphate → CMP + proton + Phosphatidylglycerophosphate (13-methyltetradecanoyl, iso-C15) in the cytosol. isopentadecanoyl-CDPdiacylglycerolsn-glycerol-3-phosphate 3-phosphatidyltransferase (EC 2.7.8.5), encoded by HMPREF0357_RS01020. MetaNetX MNXR28719.
- CDP-1,2-diisohexadecanoylglycerol (14-methyl-pentadecanoyl, iso-C16) + Glycerol 3-phosphate → CMP + proton + Phosphatidylglycerophosphate (14-methylpentadecanoyl, iso-C16) in the cytosol. isohexadecanoyl-CDPdiacylglycerolsn-glycerol-3-phosphate 3-phosphatidyltransferase (EC 2.7.8.5), encoded by HMPREF0357_RS01020. MetaNetX MNXR28721.
- 1,2-Diacyl-sn-glycerol (didodecanoyl, n-C12:0) + ATP → ADP + proton + 1,2-didodecanoyl-sn-glycerol 3-phosphate in the cytosol. diacylglycerol kinase (n-C12:0) (EC 2.7.1.107), encoded by HMPREF0357_RS02565. MetaNetX MNXR94179.
- CTP + proton + 1,2-didodecanoyl-sn-glycerol 3-phosphate → CDP-1,2-didodecanoylglycerol + Diphosphate in the cytosol. CDP-diacylglycerol synthetase (n-C12:0) (EC 2.7.7.41), encoded by HMPREF0357_RS00940. MetaNetX MNXR68647.
- 1,2-Diacyl-sn-glycerol (ditetradecanoyl, n-C14:0) + ATP → ADP + proton + 1,2-ditetradecanoyl-sn-glycerol 3-phosphate in the cytosol. diacylglycerol kinase (n-C14:0) (EC 2.7.1.107), encoded by HMPREF0357_RS02565. MetaNetX MNXR94180.
- CTP + proton + 1,2-ditetradecanoyl-sn-glycerol 3-phosphate → CDP-1,2-ditetradecanoylglycerol + Diphosphate in the cytosol. CDP-diacylglycerol synthetase (n-C14:0) (EC 2.7.7.41), encoded by HMPREF0357_RS00940. MetaNetX MNXR82152.
- 1,2-Diacyl-sn-glycerol (ditetradec-7-enoyl, n-C14:1) + ATP → ADP + proton + 1,2-ditetradec-7-enoyl-sn-glycerol 3-phosphate in the cytosol. diacylglycerol kinase (n-C14:1) (EC 2.7.1.107), encoded by HMPREF0357_RS02565. MetaNetX MNXR94181.
- CTP + proton + 1,2-ditetradec-7-enoyl-sn-glycerol 3-phosphate → CDP-1,2-ditetradec-7-enoylglycerol + Diphosphate in the cytosol. CDP-diacylglycerol synthetase (n-C14:1) (EC 2.7.7.41), encoded by HMPREF0357_RS00940. MetaNetX MNXR68649.
- 1,2-Diacyl-sn-glycerol (dihexadecanoyl, n-C16:0) + ATP → ADP + proton + 1,2-dihexadecanoyl-sn-glycerol 3-phosphate in the cytosol. diacylglycerol kinase (n-C16:0) (EC 2.7.1.107), encoded by HMPREF0357_RS02565. MetaNetX MNXR82117.
- CTP + proton + 1,2-dihexadecanoyl-sn-glycerol 3-phosphate → CDP-1,2-dihexadecanoylglycerol + Diphosphate in the cytosol. CDP-diacylglycerol synthetase (n-C16:0) (EC 2.7.7.41), encoded by HMPREF0357_RS00940. MetaNetX MNXR82153.
- 1,2-Diacyl-sn-glycerol (dihexadec-9-enoyl, n-C16:1) + ATP → ADP + proton + 1,2-dihexadec-9-enoyl-sn-glycerol 3-phosphate in the cytosol. diacylglycerol kinase (n-C16:1) (EC 2.7.1.107), encoded by HMPREF0357_RS02565. MetaNetX MNXR94182.
- CTP + proton + 1,2-dihexadec-9-enoyl-sn-glycerol 3-phosphate → CDP-1,2-dihexadec-9-enoylglycerol + Diphosphate in the cytosol. CDP-diacylglycerol synthetase (n-C16:1) (EC 2.7.7.41), encoded by HMPREF0357_RS00940. MetaNetX MNXR68652.
- 1,2-Diacyl-sn-glycerol (dioctadecanoyl, n-C18:0) + ATP → ADP + proton + 1,2-dioctadecanoyl-sn-glycerol 3-phosphate in the cytosol. diacylglycerol kinase (n-C18:0) (EC 2.7.1.107), encoded by HMPREF0357_RS02565. MetaNetX MNXR94183.
- CTP + proton + 1,2-dioctadecanoyl-sn-glycerol 3-phosphate → CDP-1,2-dioctadecanoylglycerol + Diphosphate in the cytosol. CDP-diacylglycerol synthetase (n-C18:0) (EC 2.7.7.41), encoded by HMPREF0357_RS00940. MetaNetX MNXR82154.
- CDP-1,2-dioctadecanoylglycerol + L-serine → CMP + proton + phosphatidylserine (dioctadecanoyl, n-C18:0) in the cytosol. Phosphatidylserine syntase (n-C18:0) (EC 2.7.8.8), no gene assigned. MetaNetX MNXR69817.
- proton + phosphatidylserine (dioctadecanoyl, n-C18:0) → Carbon dioxide + phosphatidylethanolamine (dioctadecanoyl, n-C18:0) in the cytosol. Phosphatidylserine decarboxylase (n-C18:0) (EC 4.1.1.65), no gene assigned. MetaNetX MNXR69806.
- 1,2-Diacyl-sn-glycerol (dioctadec-11-enoyl, n-C18:1) + ATP → ADP + proton + 1,2-dioctadec-11-enoyl-sn-glycerol 3-phosphate in the cytosol. diacylglycerol kinase (n-C18:1) (EC 2.7.1.107), encoded by HMPREF0357_RS02565. MetaNetX MNXR94184.
- CTP + proton + 1,2-dioctadec-11-enoyl-sn-glycerol 3-phosphate → CDP-1,2-dioctadec-11-enoylglycerol + Diphosphate in the cytosol. CDP-diacylglycerol synthetase (n-C18:1) (EC 2.7.7.41), encoded by HMPREF0357_RS00940. MetaNetX MNXR68654.
- sn-Glycero-3-phosphocholine + Water → Choline + Glycerol 3-phosphate + proton in the cytosol. Glycerophosphodiester Phosphodiesterase (Glycerophosphocholine) (EC 3.1.4.2, 3.1.4.46), encoded by HMPREF0357_RS07970. Rhea 16064; KEGG R01030; MetaNetX MNXR100410.
- 1,2-Dianteisopentadecanoyl-sn-glycerol + ATP → ADP + proton + 1,2-dianteisopentadecanoyl-sn-glycerol 3-phosphate (12-methyl-tetradecanoyl, anteiso-C15) in the cytosol. anteisopentadecanoyl-Diacylglycerol kinase (EC 2.7.1.107), encoded by HMPREF0357_RS02565. MetaNetX MNXR28714.
- CTP + proton + 1,2-dianteisopentadecanoyl-sn-glycerol 3-phosphate (12-methyl-tetradecanoyl, anteiso-C15) → CDP-1,2-dianteisopentadecanoylglycerol (12-methyl-tetradecanoyl, anteiso-C15) + Diphosphate in the cytosol. anteisopentadecanoyl-phosphatidate cytidylyltransferase (EC 2.7.7.41), encoded by HMPREF0357_RS00940. MetaNetX MNXR80505.
- 1,2-Diisohexadecanoyl-sn-glycerol + ATP → ADP + proton + 1,2-diisohexadecanoyl-sn-glycerol 3-phosphate (14-methyl-pentadecanoyl, iso-C16) in the cytosol. isohexadecanoyl-Diacylglycerol kinase (EC 2.7.1.107), encoded by HMPREF0357_RS02565. MetaNetX MNXR28715.
- CTP + proton + 1,2-diisohexadecanoyl-sn-glycerol 3-phosphate (14-methyl-pentadecanoyl, iso-C16) → CDP-1,2-diisohexadecanoylglycerol (14-methyl-pentadecanoyl, iso-C16) + Diphosphate in the cytosol. isohexadecanoyl-phosphatidate cytidylyltransferase (EC 2.7.7.41), encoded by HMPREF0357_RS00940. MetaNetX MNXR80506.
- 1,2-Diisopentadecanoyl-sn-glycerol + ATP → ADP + proton + 1,2-diisopentadecanoyl-sn-glycerol 3-phosphate (13-methyl-tetradecanoyl, iso-C15) in the cytosol. isopentadecanoyl-Diacylglycerol kinase (EC 2.7.1.107), encoded by HMPREF0357_RS02565. MetaNetX MNXR28713.
- CTP + proton + 1,2-diisopentadecanoyl-sn-glycerol 3-phosphate (13-methyl-tetradecanoyl, iso-C15) → CDP-1,2-diisopentadecanoylglycerol (13-methyl-tetradecanoyl, iso-C15) + Diphosphate in the cytosol. isopentadecanoyl-phosphatidate cytidylyltransferase (EC 2.7.7.41), encoded by HMPREF0357_RS00940. MetaNetX MNXR80504.
- 1,2-Diisotetradecanoyl-sn-glycerol + ATP → ADP + proton + 1,2-diisotetradecanoyl-sn-glycerol 3-phosphate (12-methyl-tridecanoyl, iso-C14) in the cytosol. isotetradecanoyl-Diacylglycerol kinase (EC 2.7.1.107), encoded by HMPREF0357_RS02565. MetaNetX MNXR28712.
- CTP + proton + 1,2-diisotetradecanoyl-sn-glycerol 3-phosphate (12-methyl-tridecanoyl, iso-C14) → CDP-1,2-diisotetradecanoylglycerol (12-methyl-tridecanoyl, iso-C14) + Diphosphate in the cytosol. isotetradecanoyl-phosphatidate cytidylyltransferase (EC 2.7.7.41), encoded by HMPREF0357_RS00940. MetaNetX MNXR80503.
- 1-Acyl-sn-glycero-3-phosphoethanolamine (n-C12:0) + Water → laurate + sn-Glycero-3-phosphoethanolamine + proton in the cytosol. Lysophospholipase L1 (2-acylglycerophosphoethanolamine, n-C12:0) (EC 3.1.1.5), encoded by HMPREF0357_RS08075 or HMPREF0357_RS04765 or HMPREF0357_RS05825. MetaNetX MNXR94194.
- sn-Glycero-3-phosphoethanolamine + Water → Ethanolamine + Glycerol 3-phosphate + proton in the cytosol. Glycerophosphodiester phosphodiesterase (Glycerophosphoethanolamine) (EC 3.1.4.46), encoded by HMPREF0357_RS07970. MetaNetX MNXR2803.
- 1-Acyl-sn-glycero-3-phosphoethanolamine (n-C14:0) + Water → sn-Glycero-3-phosphoethanolamine + proton + tetradecanoate (n-C14:0) in the cytosol. Lysophospholipase L1 (2-acylglycerophosphoethanolamine, n-C14:0) (EC 3.1.1.5), encoded by HMPREF0357_RS08075 or HMPREF0357_RS05825 or HMPREF0357_RS04765. MetaNetX MNXR3277.
- 1-Acyl-sn-glycero-3-phosphoethanolamine (n-C14:1) + Water → sn-Glycero-3-phosphoethanolamine + proton + tetradecenoate (n-C14:1) in the cytosol. Lysophospholipase L1 (2-acylglycerophosphoethanolamine, n-C14:1) (EC 3.1.1.5), encoded by HMPREF0357_RS08075 or HMPREF0357_RS05825 or HMPREF0357_RS04765. MetaNetX MNXR94195.
- 1-Acyl-sn-glycero-3-phosphoethanolamine (n-C16:0) + Water → sn-Glycero-3-phosphoethanolamine + proton + Hexadecanoate (n-C16:0) in the cytosol. Lysophospholipase L1 (2-acylglycerophosphoethanolamine, n-C16:0) (EC 3.1.1.5), encoded by HMPREF0357_RS04765 or HMPREF0357_RS05825 or HMPREF0357_RS08075. MetaNetX MNXR3279.
- 1-Acyl-sn-glycero-3-phosphoethanolamine (n-C16:1) + Water → sn-Glycero-3-phosphoethanolamine + proton + Hexadecenoate (n-C16:1) in the cytosol. Lysophospholipase L1 (2-acylglycerophosphoethanolamine, n-C16:1) (EC 3.1.1.5), encoded by HMPREF0357_RS05825 or HMPREF0357_RS04765 or HMPREF0357_RS08075. MetaNetX MNXR94196.
- 1-Acyl-sn-glycero-3-phosphoethanolamine (n-C18:0) + Water → sn-Glycero-3-phosphoethanolamine + proton + octadecanoate (n-C18:0) in the cytosol. Lysophospholipase L1 (2-acylglycerophosphoethanolamine, n-C18:0) (EC 3.1.1.5), encoded by HMPREF0357_RS04765 or HMPREF0357_RS05825 or HMPREF0357_RS08075. MetaNetX MNXR80382.
- 1-Acyl-sn-glycero-3-phosphoethanolamine (n-C18:1) + Water → sn-Glycero-3-phosphoethanolamine + proton + octadecenoate (n-C18:1) in the cytosol. Lysophospholipase L1 (2-acylglycerophosphoethanolamine, n-C18:1) (EC 3.1.1.5), encoded by HMPREF0357_RS08075 or HMPREF0357_RS05825 or HMPREF0357_RS04765. MetaNetX MNXR80383.
- 1-Acyl-sn-glycero-3-phosphoglycerol (n-C12:0) + Water → laurate + Glycerophosphoglycerol + proton in the cytosol. Lysophospholipase L1 (2-acylglycerophosphoglycerol, n-C12:0) (EC 3.1.1.5), encoded by HMPREF0357_RS08075 or HMPREF0357_RS05825 or HMPREF0357_RS04765. MetaNetX MNXR94197.
- Glycerophosphoglycerol + Water → Glycerol 3-phosphate + Glycerol + proton in the cytosol. Glycerophosphodiester phosphodiesterase (Glycerophosphoglycerol) (EC 3.1.4.46), encoded by HMPREF0357_RS07970. MetaNetX MNXR69183.
- 1-Acyl-sn-glycero-3-phosphoglycerol (n-C14:0) + Water → Glycerophosphoglycerol + proton + tetradecanoate (n-C14:0) in the cytosol. Lysophospholipase L1 (2-acylglycerophosphoglycerol, n-C14:0) (EC 3.1.1.5), encoded by HMPREF0357_RS08075 or HMPREF0357_RS04765 or HMPREF0357_RS05825. MetaNetX MNXR94198.
- 1-Acyl-sn-glycero-3-phosphoglycerol (n-C14:1) + Water → Glycerophosphoglycerol + proton + tetradecenoate (n-C14:1) in the cytosol. Lysophospholipase L1 (2-acylglycerophosphoglycerol, n-C14:1) (EC 3.1.1.5), encoded by HMPREF0357_RS08075 or HMPREF0357_RS05825 or HMPREF0357_RS04765. MetaNetX MNXR94199.
- 1-Acyl-sn-glycero-3-phosphoglycerol (n-C16:0) + Water → Glycerophosphoglycerol + proton + Hexadecanoate (n-C16:0) in the cytosol. Lysophospholipase L1 (2-acylglycerophosphoglycerol, n-C16:0) (EC 3.1.1.5), encoded by HMPREF0357_RS05825 or HMPREF0357_RS04765 or HMPREF0357_RS08075. MetaNetX MNXR94200.
- 1-Acyl-sn-glycero-3-phosphoglycerol (n-C16:1) + Water → Glycerophosphoglycerol + proton + Hexadecenoate (n-C16:1) in the cytosol. Lysophospholipase L1 (2-acylglycerophosphoglycerol, n-C16:1) (EC 3.1.1.5), encoded by HMPREF0357_RS08075 or HMPREF0357_RS05825 or HMPREF0357_RS04765. MetaNetX MNXR94201.
- 1-Acyl-sn-glycero-3-phosphoglycerol (n-C18:0) + Water → Glycerophosphoglycerol + proton + octadecanoate (n-C18:0) in the cytosol. Lysophospholipase L1 (2-acylglycerophosphoglycerol, n-C18:0) (EC 3.1.1.5), encoded by HMPREF0357_RS08075 or HMPREF0357_RS04765 or HMPREF0357_RS05825. MetaNetX MNXR94202.
- 1-Acyl-sn-glycero-3-phosphoglycerol (n-C18:1) + Water → Glycerophosphoglycerol + proton + octadecenoate (n-C18:1) in the cytosol. Lysophospholipase L1 (2-acylglycerophosphoglycerol, n-C18:1) (EC 3.1.1.5), encoded by HMPREF0357_RS05825 or HMPREF0357_RS04765 or HMPREF0357_RS08075. MetaNetX MNXR69346.
- 2-dodecanoyl-sn-glycerol 3-phosphate + Water → laurate + Glycerol 3-phosphate + 2 proton in the cytosol. Lysophospholipase L2 (2-acylglycerophosphotidate, n-C12:0) (EC 3.1.1.5), encoded by HMPREF0357_RS08075 or HMPREF0357_RS04765 or HMPREF0357_RS05825. MetaNetX MNXR69347.
- 2-tetradecanoyl-sn-glycerol 3-phosphate + Water → Glycerol 3-phosphate + 2 proton + tetradecanoate (n-C14:0) in the cytosol. Lysophospholipase L2 (2-acylglycerophosphotidate, n-C14:0) (EC 3.1.1.5), encoded by HMPREF0357_RS05825 or HMPREF0357_RS04765 or HMPREF0357_RS08075. MetaNetX MNXR69348.
- 2-tetradec-7-enoyl-sn-glycerol 3-phosphate + Water → Glycerol 3-phosphate + 2 proton + tetradecenoate (n-C14:1) in the cytosol. Lysophospholipase L2 (2-acylglycerophosphotidate, n-C14:1) (EC 3.1.1.5), encoded by HMPREF0357_RS05825 or HMPREF0357_RS04765 or HMPREF0357_RS08075. MetaNetX MNXR69349.
- 2-hexadecanoyl-sn-glycerol 3-phosphate + Water → Glycerol 3-phosphate + 2 proton + Hexadecanoate (n-C16:0) in the cytosol. Lysophospholipase L2 (2-acylglycerophosphotidate, n-C16:0) (EC 3.1.1.5), encoded by HMPREF0357_RS08075 or HMPREF0357_RS04765 or HMPREF0357_RS05825. MetaNetX MNXR83224.
- 2-hexadec-9-enoyl-sn-glycerol 3-phosphate + Water → Glycerol 3-phosphate + 2 proton + Hexadecenoate (n-C16:1) in the cytosol. Lysophospholipase L2 (2-acylglycerophosphotidate, n-C16:1) (EC 3.1.1.5), encoded by HMPREF0357_RS08075 or HMPREF0357_RS04765 or HMPREF0357_RS05825. MetaNetX MNXR80385.
- 2-octadecanoyl-sn-glycerol 3-phosphate + Water → Glycerol 3-phosphate + 2 proton + octadecanoate (n-C18:0) in the cytosol. Lysophospholipase L2 (2-acylglycerophosphotidate, n-C18:0) (EC 3.1.1.5), encoded by HMPREF0357_RS08075 or HMPREF0357_RS04765 or HMPREF0357_RS05825. MetaNetX MNXR83225.
- 2-octadec-11-enoyl-sn-glycerol 3-phosphate + Water → Glycerol 3-phosphate + 2 proton + octadecenoate (n-C18:1) in the cytosol. Lysophospholipase L2 (2-acylglycerophosphotidate, n-C18:1) (EC 3.1.1.5), encoded by HMPREF0357_RS08075 or HMPREF0357_RS05825 or HMPREF0357_RS04765. MetaNetX MNXR69352.
- 2-Acyl-sn-glycero-3-phosphoethanolamine (n-C12:0) + Water → laurate + sn-Glycero-3-phosphoethanolamine + proton in the cytosol. Lysophospholipase L2 (2-acylglycerophosphoethanolamine, n-C12:0) (EC 3.1.1.5), encoded by HMPREF0357_RS05825 or HMPREF0357_RS04765 or HMPREF0357_RS08075. MetaNetX MNXR94217.
- 2-Acyl-sn-glycero-3-phosphoethanolamine (n-C14:0) + Water → sn-Glycero-3-phosphoethanolamine + proton + tetradecanoate (n-C14:0) in the cytosol. Lysophospholipase L2 (2-acylglycerophosphoethanolamine, n-C14:0) (EC 3.1.1.5), encoded by HMPREF0357_RS05825 or HMPREF0357_RS04765 or HMPREF0357_RS08075. MetaNetX MNXR3312.
- 2-Acyl-sn-glycero-3-phosphoethanolamine (n-C14:1) + Water → sn-Glycero-3-phosphoethanolamine + proton + tetradecenoate (n-C14:1) in the cytosol. Lysophospholipase L2 (2-acylglycerophosphoethanolamine, n-C14:1) (EC 3.1.1.5), encoded by HMPREF0357_RS08075 or HMPREF0357_RS05825 or HMPREF0357_RS04765. MetaNetX MNXR94218.
- 2-Acyl-sn-glycero-3-phosphoethanolamine (n-C16:0) + Water → sn-Glycero-3-phosphoethanolamine + proton + Hexadecanoate (n-C16:0) in the cytosol. Lysophospholipase L2 (2-acylglycerophosphoethanolamine, n-C16:0) (EC 3.1.1.5), encoded by HMPREF0357_RS05825 or HMPREF0357_RS04765 or HMPREF0357_RS08075. MetaNetX MNXR69370.
- 2-Acyl-sn-glycero-3-phosphoethanolamine (n-C16:1) + Water → sn-Glycero-3-phosphoethanolamine + proton + Hexadecenoate (n-C16:1) in the cytosol. Lysophospholipase L2 (2-acylglycerophosphoethanolamine, n-C16:1) (EC 3.1.1.5), encoded by HMPREF0357_RS04765 or HMPREF0357_RS05825 or HMPREF0357_RS08075. MetaNetX MNXR94219.
- 2-Acyl-sn-glycero-3-phosphoethanolamine (n-C18:0) + Water → sn-Glycero-3-phosphoethanolamine + proton + octadecanoate (n-C18:0) in the cytosol. Lysophospholipase L2 (2-acylglycerophosphoethanolamine, n-C18:0) (EC 3.1.1.5), encoded by HMPREF0357_RS08075 or HMPREF0357_RS04765 or HMPREF0357_RS05825. MetaNetX MNXR69371.
- 2-Acyl-sn-glycero-3-phosphoethanolamine (n-C18:1) + Water → sn-Glycero-3-phosphoethanolamine + proton + octadecenoate (n-C18:1) in the cytosol. Lysophospholipase L2 (2-acylglycerophosphoethanolamine, n-C18:1) (EC 3.1.1.5), encoded by HMPREF0357_RS08075 or HMPREF0357_RS04765 or HMPREF0357_RS05825. MetaNetX MNXR94220.
- 2-Acyl-sn-glycero-3-phosphoglycerol (n-C12:0) + Water → laurate + Glycerophosphoglycerol + proton in the cytosol. Lysophospholipase L2 (2-acylglycerophosphoglycerol, n-C12:0) (EC 3.1.1.5), encoded by HMPREF0357_RS08075 or HMPREF0357_RS04765 or HMPREF0357_RS05825. MetaNetX MNXR94221.
- 2-Acyl-sn-glycero-3-phosphoglycerol (n-C14:0) + Water → Glycerophosphoglycerol + proton + tetradecanoate (n-C14:0) in the cytosol. Lysophospholipase L2 (2-acylglycerophosphoglycerol, n-C14:0) (EC 3.1.1.5), encoded by HMPREF0357_RS08075 or HMPREF0357_RS04765 or HMPREF0357_RS05825. MetaNetX MNXR94222.
- 2-Acyl-sn-glycero-3-phosphoglycerol (n-C14:1) + Water → Glycerophosphoglycerol + proton + tetradecenoate (n-C14:1) in the cytosol. Lysophospholipase L2 (2-acylglycerophosphoglycerol, n-C14:1) (EC 3.1.1.5), encoded by HMPREF0357_RS05825 or HMPREF0357_RS04765 or HMPREF0357_RS08075. MetaNetX MNXR94223.
- 2-Acyl-sn-glycero-3-phosphoglycerol (n-C16:0) + Water → Glycerophosphoglycerol + proton + Hexadecanoate (n-C16:0) in the cytosol. Lysophospholipase L2 (2-acylglycerophosphoglycerol, n-C16:0) (EC 3.1.1.5), encoded by HMPREF0357_RS04765 or HMPREF0357_RS05825 or HMPREF0357_RS08075. MetaNetX MNXR94224.
- 2-Acyl-sn-glycero-3-phosphoglycerol (n-C16:1) + Water → Glycerophosphoglycerol + proton + Hexadecenoate (n-C16:1) in the cytosol. Lysophospholipase L2 (2-acylglycerophosphoglycerol, n-C16:1) (EC 3.1.1.5), encoded by HMPREF0357_RS08075 or HMPREF0357_RS05825 or HMPREF0357_RS04765. MetaNetX MNXR94225.
- 2-Acyl-sn-glycero-3-phosphoglycerol (n-C18:0) + Water → Glycerophosphoglycerol + proton + octadecanoate (n-C18:0) in the cytosol. Lysophospholipase L2 (2-acylglycerophosphoglycerol, n-C18:0) (EC 3.1.1.5), encoded by HMPREF0357_RS08075 or HMPREF0357_RS05825 or HMPREF0357_RS04765. MetaNetX MNXR94226.
- 2-Acyl-sn-glycero-3-phosphoglycerol (n-C18:1) + Water → Glycerophosphoglycerol + proton + octadecenoate (n-C18:1) in the cytosol. Lysophospholipase L2 (2-acylglycerophosphoglycerol, n-C18:1) (EC 3.1.1.5), encoded by HMPREF0357_RS05825 or HMPREF0357_RS04765 or HMPREF0357_RS08075. MetaNetX MNXR94227.

Genes: HMPREF0357_RS07160, HMPREF0357_RS02565, HMPREF0357_RS00940, HMPREF0357_RS02385, HMPREF0357_RS02450, HMPREF0357_RS07835, HMPREF0357_RS07970, HMPREF0357_RS08075, HMPREF0357_RS05825, HMPREF0357_RS04765, HMPREF0357_RS01020

Subsystem: Glycerophospholipid metabolism